# Tyrosine metabolism - Ancylobacter pratisalsi
KEGG pathway apra00350
Organism: Ancylobacter pratisalsi (Prokaryotes > Bacteria > Alphaproteobacteria > Ancylobacter)
Projected from a reference pathway through KEGG orthologs, so not all of it need apply to this organism.
Class: Metabolism > Amino acid metabolism

[Reactions]
* L-Tyrosine <=> 3-(4-Hydroxyphenyl)pyruvate. L-Tyrosine + 2-Oxoglutarate <=> 3-(4-Hydroxyphenyl)pyruvate + L-Glutamate (R00734, EC 2.6.1.1, 2.6.1.9). Catalysed by aspartate aminotransferase: G3A50_01990, G3A50_07600; histidinol-phosphate aminotransferase: G3A50_10360.
* Tyramine => 4-Hydroxyphenylacetaldehyde. Tyramine + H2O + Oxygen <=> 4-Hydroxyphenylacetaldehyde + Ammonia + Hydrogen peroxide (R02382, EC 1.4.3.4). Catalysed by monoamine oxidase: G3A50_06590, G3A50_14135.
* 3-Fumarylpyruvate => Pyruvate + Fumarate. 3-Fumarylpyruvate + H2O <=> Fumarate + Pyruvate (R01085, EC 3.7.1.20). Catalysed by fumarylpyruvate hydrolase: G3A50_18470.
* 4-Hydroxyphenylacetate => 3,4-Dihydroxyphenylacetate. 4-Hydroxyphenylacetate + Oxygen + NADH + H+ <=> 3,4-Dihydroxyphenylacetate + NAD+ + H2O (R02698, EC 1.14.14.9). Catalysed by 4-hydroxyphenylacetate 3-monooxygenase: G3A50_15685, G3A50_19050, G3A50_19060.
* Succinate semialdehyde => Succinate. Succinate semialdehyde + NAD+ + H2O <=> Succinate + NADH + H+ (R00713, EC 1.2.1.16). Catalysed by succinate-semialdehyde dehydrogenase / glutarate-semialdehyde dehydrogenase: G3A50_00070, G3A50_13580, G3A50_13875, G3A50_14685, G3A50_16650, G3A50_21205.
* Succinate semialdehyde => Succinate. Succinate semialdehyde + NADP+ + H2O <=> Succinate + NADPH + H+ (R00714, EC 1.2.1.16, 1.2.1.79). Catalysed by succinate-semialdehyde dehydrogenase / glutarate-semialdehyde dehydrogenase: G3A50_00070, G3A50_13580, G3A50_13875, G3A50_14685, G3A50_16650, G3A50_21205.
* Dopamine => 3,4-Dihydroxyphenylacetaldehyde. Dopamine + H2O + Oxygen <=> 3,4-Dihydroxyphenylacetaldehyde + Ammonia + Hydrogen peroxide (R04300, EC 1.4.3.4). Catalysed by monoamine oxidase: G3A50_06590, G3A50_14135.
* 3-Methoxytyramine => 3-Methoxy-4-hydroxyphenylacetaldehyde. 3-Methoxytyramine + H2O + Oxygen <=> 3-Methoxy-4-hydroxyphenylacetaldehyde + Hydrogen peroxide + Ammonia (R04890, EC 1.4.3.4). Catalysed by monoamine oxidase: G3A50_06590, G3A50_14135.
* L-Noradrenaline => 3,4-Dihydroxymandelaldehyde. L-Noradrenaline + H2O + Oxygen <=> 3,4-Dihydroxymandelaldehyde + Ammonia + Hydrogen peroxide (R02532, EC 1.4.3.4). Catalysed by monoamine oxidase: G3A50_06590, G3A50_14135.
* L-Normetanephrine => 3-Methoxy-4-hydroxyphenylglycolaldehyde. L-Normetanephrine + H2O + Oxygen <=> 3-Methoxy-4-hydroxyphenylglycolaldehyde + Ammonia + Hydrogen peroxide (R04893, EC 1.4.3.4). Catalysed by monoamine oxidase: G3A50_06590, G3A50_14135.
* L-Adrenaline => 3,4-Dihydroxymandelaldehyde. L-Adrenaline + H2O + Oxygen <=> 3,4-Dihydroxymandelaldehyde + Methylamine + Hydrogen peroxide (R02919, EC 1.4.3.4). Catalysed by monoamine oxidase: G3A50_06590, G3A50_14135.
* L-Metanephrine => 3-Methoxy-4-hydroxyphenylglycolaldehyde. L-Metanephrine + H2O + Oxygen <=> 3-Methoxy-4-hydroxyphenylglycolaldehyde + Hydrogen peroxide + Methylamine (R04894, EC 1.4.3.4). Catalysed by monoamine oxidase: G3A50_06590, G3A50_14135.
* 3-Hydroxyphenylacetate => 3,4-Dihydroxyphenylacetate. 3-Hydroxyphenylacetate + Oxygen + NADH + H+ <=> 3,4-Dihydroxyphenylacetate + NAD+ + H2O (R03299, EC 1.14.14.9). Catalysed by 4-hydroxyphenylacetate 3-monooxygenase: G3A50_15685, G3A50_19050, G3A50_19060.
* 3,4-Dihydroxyphenylethyleneglycol <=> 3,4-Dihydroxymandelaldehyde. 3,4-Dihydroxyphenylethyleneglycol + NAD+ <=> 3,4-Dihydroxymandelaldehyde + NADH + H+ (R04880, EC 1.1.1.1). Catalysed by S-(hydroxymethyl)glutathione dehydrogenase / alcohol dehydrogenase: G3A50_03980, G3A50_08350; alcohol dehydrogenase, propanol-preferring: adhP (G3A50_07080), G3A50_07085.

[Compounds on the reference map, across all species]
Pyruvate; Succinate; L-Tyrosine; Fumarate; Phenol; Acetoacetate; Succinate semialdehyde; 3,4-Dihydroxy-L-phenylalanine; Tyramine; Hydroquinone; Homogentisate; L-Noradrenaline; 2,5-Dihydroxybenzoate; 4-Hydroxyphenylacetate; L-Adrenaline; 4-Coumarate; Dopaquinone; 4-Maleylacetoacetate; 3,5-Diiodo-L-tyrosine; 4-Fumarylacetoacetate; 3,4-Dihydroxyphenylacetate; 3-(4-Hydroxyphenyl)pyruvate; Maleic acid; L-Dopachrome; Thyroxine; Rosmarinate; Maleylpyruvate; N-Methyltyramine; Triiodothyronine; 3-Fumarylpyruvate; 3-Iodo-L-tyrosine; 2-Oxohept-3-enedioate; 4-Chlorophenylacetate; Dopamine; 4-Hydroxyphenylacetaldehyde; (R)-3-(4-Hydroxyphenyl)lactate; 3,4-Dihydroxyphenylacetaldehyde; 3-(3,4-Dihydroxyphenyl)pyruvate; 5-Carboxy-2-oxohept-3-enedioate; 5,6-Dihydroxyindole-2-carboxylate; 5-Carboxymethyl-2-hydroxymuconate; 3-Amino-3-(4-hydroxyphenyl)propanoate; 2-Hydroxy-5-carboxymethylmuconate semialdehyde; 4-(L-Alanin-3-yl)-2-hydroxy-cis,cis-muconate 6-semialdehyde; 5-(L-Alanin-3-yl)-2-hydroxy-cis,cis-muconate 6-semialdehyde; 4-Hydroxyphenylacetyl-CoA; 2-Hydroxy-3-(4-hydroxyphenyl)propenoate; 3,4-Dihydroxyphenylethyleneglycol; 3,4-Dihydroxymandelaldehyde; 5,6-Dihydroxyindole; Indole-5,6-quinone; 3,4-Dihydroxymandelate; 3-Methoxy-4-hydroxyphenylacetaldehyde; Homovanillate; 3-Methoxy-4-hydroxyphenylglycolaldehyde; 3-Methoxy-4-hydroxymandelate; Gentisate aldehyde; 3-Methoxytyramine; L-Metanephrine; L-Normetanephrine; 3-Hydroxyphenylacetate; 3-Methoxy-4-hydroxyphenylethyleneglycol; 4-Hydroxyphenylacetylglutamic acid; p-Hydroxyphenylacetylglycine; 2-Hydroxyhepta-2,4-dienedioate; 2-Carboxy-2,3-dihydro-5,6-dihydroxyindole; 4-Hydroxyphenylethanol; Salidroside; Stizolobate; Stizolobinate; Hordenine; 2,4-Dihydroxyhept-2-enedioate; 3,4-Dihydroxyphenylpropanoate; Cysteinyldopa; Phaeomelanin; Eumelanin; 5,6-Indolequinone-2-carboxylic acid; (R)-3-(3,4-Dihydroxyphenyl)lactate

[Related pathways]
* Citrate cycle (TCA cycle); Phenylalanine metabolism; Phenylalanine, tyrosine and tryptophan biosynthesis; Pyruvate metabolism; Butanoate metabolism
